A KEGG organism pathway
Organism: Xanthobacter versatilis (Prokaryotes > Bacteria > Alphaproteobacteria > Xanthobacter)
Genes are placed on KEGG's reference pathway by orthology. The organism may not use every step.

[Interactions and regulation (reference wiring, genes placed by orthology)]
  Orthophosphate is linked to Xaut_0196 [phoR] (relation type not given).
  Xaut_0196 [phoR] activates Xaut_0202 [phoB] by phosphorylation.
  Potassium cation is linked to Xaut_2559 [envZ] (relation type not given).
  Xaut_2559 [envZ] activates Xaut_2558 [ompR] by phosphorylation.
  L-Noradrenaline/L-Adrenaline activates Xaut_1076 [qseC].
  Xaut_1076 [qseC] activates Xaut_1075 [qseB] by phosphorylation.
  Potassium cation activates Xaut_3236 [kdpD].
  Xaut_3236 [kdpD] activates Xaut_3235 [kdpE] by phosphorylation.
  Xaut_3235 [kdpE] induces expression of Xaut_3240 [kdpA], Xaut_3238 [kdpB] and Xaut_3237 [kdpC].
  L-Noradrenaline/L-Adrenaline is linked to Xaut_1076 [qseC] (relation type not given).

[Genes]
  Xaut_0196: histidine kinase [K07636; EC 2.7.13.3]
  Xaut_0202: two component transcriptional regulator, winged helix family [K07657]
  Xaut_0197: phosphate ABC transporter, periplasmic phosphate-binding protein [K02040]
  Xaut_3956: phosphate binding protein [K02040]
  Xaut_3957: phosphate ABC transporter, periplasmic phosphate-binding protein [K02040]
  Xaut_2559: integral membrane sensor signal transduction histidine kinase [K07638; EC 2.7.13.3]
  Xaut_2558: two component transcriptional regulator, winged helix family [K07659]
  Xaut_1661: protease Do [K04771; EC 3.4.21.107]
  Xaut_3516: protease Do [K04771; EC 3.4.21.107]
  Xaut_0736: efflux transporter, RND family, MFP subunit [K07799]
  Xaut_1596: efflux transporter, RND family, MFP subunit [K07799]
  Xaut_4166: efflux transporter, RND family, MFP subunit [K07799]
  Xaut_4556: efflux transporter, RND family, MFP subunit [K07799]
  Xaut_0737: acriflavin resistance protein [K07788]
  Xaut_1597: acriflavin resistance protein [K07788]
  Xaut_4167: acriflavin resistance protein [K07788]
  Xaut_4555: acriflavin resistance protein [K07788]
  Xaut_4168: acriflavin resistance protein [K07789]
  Xaut_3973: efflux transporter, RND family, MFP subunit [K07798]
  Xaut_4592: efflux transporter, RND family, MFP subunit [K07798]
  Xaut_4832: efflux transporter, RND family, MFP subunit [K07798]
  Xaut_3972: heavy metal efflux pump, CzcA family [K07787]
  Xaut_4591: heavy metal efflux pump, CzcA family [K07787]
  Xaut_4833: heavy metal efflux pump, CzcA family [K07787]
  Xaut_3291: Hydroxyisourate hydrolase [K07127; EC 3.5.2.17]
  Xaut_2734: oxidoreductase molybdopterin binding [K07147; EC 1.8.-.-]
  Xaut_3512: Ferric reductase domain protein transmembrane component domain [K17247]
  Xaut_1076: integral membrane sensor signal transduction histidine kinase [K07645; EC 2.7.13.3]
  Xaut_1075: two component transcriptional regulator, winged helix family [K07666]
  Xaut_3236: osmosensitive K+ channel signal transduction histidine kinase [K07646; EC 2.7.13.3]
  Xaut_3235: two component transcriptional regulator, winged helix family [K07667]
  Xaut_3240: potassium-transporting ATPase, [K01546]
  Xaut_3238: K+-transporting ATPase, [K01547; EC 7.2.2.6]
  Xaut_3237: potassium-transporting ATPase, [K01548]

[Compounds on the reference map, across all species]
Oxygen; Orthophosphate; L-Glutamate; D-Glucose; Manganese; Oxaloacetate; Zinc cation; Succinate; L-Aspartate; L-Glutamine; Copper; Nitrite; D-Glucose 6-phosphate; Fumarate; (S)-Malate; Citrate; Acetoacetate; CO; Potassium cation; Nitrate; Hydrogen; Nickel; Magnesium cation; Ubiquinone; Nitric oxide; L-Noradrenaline; Nitrogen; L-Adrenaline; Menaquinone; L-Fucose; Trimethylamine N-oxide; Bacitracin; Tetrathionate; (3R)-3-Hydroxydodecanoyl-[acyl-carrier protein]; 2-Demethylmenaquinone; Fe-enterobactin; Vancomycin; Lead; Polymyxin B; N-(3-(S)-Hydroxybutyryl)homoserine lactone; 3-Hydroxy-palmitic acid methyl ester; Ramoplanin A2; Colistin sulfate; Fe3+; AI-2; 3',5'-Cyclic diGMP; CAI-1; 12-Methyltetradecanoic acid; cis-11-Methyl-2-dodecenoic acid; AIP-1; CSP; AIP-2; AIP-3; AIP-4; AgrD1 peptide

Name of this pathway: Two-component system - Xanthobacter versatilis
KEGG pathway xau02020
Class: Environmental Information Processing > Signal transduction

Two-component signal transduction systems enable bacteria to sense, respond, and adapt to changes in their environment or in their intracellular state. Each two-component system consists of a sensor protein-histidine kinase (HK) and a response regulator (RR). In the prototypical two-component pathway, the sensor HK phosphorylates its own conserved His residue in response to a signal(s) in the environment. Subsequently, the phosphoryl group of HK is transferred onto a specific Asp residue on the RR. The activated RR can then effect changes in cellular physiology, often by regulating gene expression. Two-component pathways thus often enable cells to sense and respond to stimuli by inducing changes in transcription.

[Related pathways]
  Oxidative phosphorylation; Peptidoglycan biosynthesis; Nitrogen metabolism; Flagellar assembly; Bacterial secretion system
